# Chloroalkane and chloroalkene degradation - Nguyenibacter sp. L1
KEGG pathway ngu00625
Organism: Nguyenibacter sp. L1 (Prokaryotes > Bacteria > Alphaproteobacteria > Nguyenibacter)
Genes are placed on KEGG's reference pathway by orthology. The organism may not use every step.
Class: Metabolism > Xenobiotics biodegradation and metabolism

Reactions
  Chloroacetaldehyde => Chloroacetic acid. Chloroacetaldehyde + NAD+ + H2O <=> Chloroacetic acid + NADH + H+ (R05286, EC 1.2.1.3). Catalysed by aldehyde dehydrogenase (NAD+): QN315_12610.
  Chloroacetic acid => Glycolate. Chloroacetic acid + H2O <=> Glycolate + Hydrochloric acid (R05287, EC 3.8.1.2, 3.8.1.3). Catalysed by 2-haloacid dehalogenase: QN315_12630; haloacetate dehalogenase: QN315_00960.
  trans-3-Chloro-2-propene-1-ol => trans-3-Chloroallyl aldehyde. trans-3-Chloro-2-propene-1-ol + NAD+ <=> trans-3-Chloroallyl aldehyde + NADH + H+ (R05233, EC 1.1.1.1). Catalysed by S-(hydroxymethyl)glutathione dehydrogenase / alcohol dehydrogenase: QN315_11815; alcohol dehydrogenase, propanol-preferring: QN315_04895, QN315_06400.
  trans-3-Chloroallyl aldehyde => trans-3-Chloroacrylic acid. trans-3-Chloroallyl aldehyde + H2O <=> trans-3-Chloroacrylic acid + 2 H+ (R05237, EC 1.2.1.3). Catalysed by aldehyde dehydrogenase (NAD+): QN315_12610.
  cis-3-Chloro-2-propene-1-ol => cis-3-Chloroallyl aldehyde. cis-3-Chloro-2-propene-1-ol + NAD+ <=> cis-3-Chloroallyl aldehyde + NADH + H+ (R05234, EC 1.1.1.1). Catalysed by S-(hydroxymethyl)glutathione dehydrogenase / alcohol dehydrogenase: QN315_11815; alcohol dehydrogenase, propanol-preferring: QN315_04895, QN315_06400.
  cis-3-Chloroallyl aldehyde => cis-3-Chloroacrylic acid. cis-3-Chloroallyl aldehyde + H2O <=> cis-3-Chloroacrylic acid + 2 H+ (R05238, EC 1.2.1.3). Catalysed by aldehyde dehydrogenase (NAD+): QN315_12610.
